Nitrogen metabolism in Flavobacterium frigidarium
Subsystem of Flavobacterium_frigidarium_S25_bc21__testmultiplegenomes.RAST.fbamodel (TheMEMOLab/SalmonMicrobialGenomeAtlas_SMGA), a genome-scale metabolic model of Flavobacterium frigidarium. It holds 4 reactions and 6 genes.
The model file names no subsystems; reactions are grouped by the subsystem or pathway that their identifiers have in BiGG, VMH, KEGG or MetaCyc, so a group may be only a fragment of its pathway.

reaction | equation | compartment | EC | gene rule | PMID
rxn00568_c0: ammonium-hydroxide:NADP+ oxidoreductase | 3 NADH + 5 H+ + Nitrite => 2 H2O + 3 NAD + NH3 | cytosol_0 | 1.6.6.-, 1.7.1.15, 1.7.1.4 | Flavobacterium_frigidarium_S25_bc21__testmultiplegenomes.RAST.CDS.622 or (Flavobacterium_frigidarium_S25_bc21__testmultiplegenomes.RAST.CDS.653 and Flavobacterium_frigidarium_S25_bc21__testmultiplegenomes.RAST.CDS.661 and Flavobacterium_frigidarium_S25_bc21__testmultiplegenomes.RAST.CDS.652) | -
rxn00102_c0: carbonate hydro lyase carbon dioxide forming | H+ + H2CO3 <=> H2O + CO2 | cytosol_0 | 4.2.1.1 | Flavobacterium_frigidarium_S25_bc21__testmultiplegenomes.RAST.CDS.699 or Flavobacterium_frigidarium_S25_bc21__testmultiplegenomes.RAST.CDS.2586 | -
rxn00569_c0: Nitrite reductase NADPH | 3 NADPH + 5 H+ + Nitrite => 2 H2O + 3 NADP + NH3 | cytosol_0 | 1.7.1.4 | Flavobacterium_frigidarium_S25_bc21__testmultiplegenomes.RAST.CDS.653 or Flavobacterium_frigidarium_S25_bc21__testmultiplegenomes.RAST.CDS.622 or Flavobacterium_frigidarium_S25_bc21__testmultiplegenomes.RAST.CDS.652 | -
rxn05064_c0: carbamate hydro-lyase | 2 H+ + Carbamate => CO2 + NH3 | cytosol_0 | 3.5.1.110, 4.2.1.104 | unknown gene | -